Regulon: Glyma.20G091200 targets
Species: Glycine max
Database: PlantRegMap
Method: promoter scan with the factor's binding motif, no further support

Genes with the motif in their promoter (1499):
Glyma.01G004800, Glyma.01G005100, Glyma.01G005200, Glyma.01G009900, Glyma.01G015800, Glyma.01G016700, Glyma.01G020800, Glyma.01G022900, Glyma.01G023800, Glyma.01G025500, Glyma.01G026300, Glyma.01G030400, Glyma.01G034700, Glyma.01G035800, Glyma.01G036900, Glyma.01G038100, Glyma.01G042500, Glyma.01G044500, Glyma.01G050900, Glyma.01G055500, Glyma.01G059100, Glyma.01G060100, Glyma.01G067000, Glyma.01G069600, Glyma.01G073400,
Glyma.01G078300, Glyma.01G078400, Glyma.01G080700, Glyma.01G086900, Glyma.01G090400, Glyma.01G093400, Glyma.01G095800, Glyma.01G098900, Glyma.01G105600, Glyma.01G110900, Glyma.01G115000, Glyma.01G119400, Glyma.01G122700, Glyma.01G123100, Glyma.01G131100, Glyma.01G136200, Glyma.01G139800, Glyma.01G140600, Glyma.01G143500, Glyma.01G151500, Glyma.01G151900, Glyma.01G152600, Glyma.01G153200, Glyma.01G158500, Glyma.01G159000,
Glyma.01G161200, Glyma.01G162000, Glyma.01G162100, Glyma.01G162700, Glyma.01G171200, Glyma.01G173700, Glyma.01G174100, Glyma.01G175600, Glyma.01G177100, Glyma.01G183600, Glyma.01G187500, Glyma.01G195500, Glyma.01G195600, Glyma.01G203200, Glyma.01G204400, Glyma.01G208400, Glyma.01G208500, Glyma.01G212500, Glyma.01G214300, Glyma.01G223100, Glyma.01G223700, Glyma.01G224100, Glyma.01G226100, Glyma.01G226700, Glyma.01G234400,
Glyma.01G237100, Glyma.01G237200, Glyma.02G006700, Glyma.02G010600, Glyma.02G014000, Glyma.02G015200, Glyma.02G015700, Glyma.02G018100, Glyma.02G019200, Glyma.02G025000, Glyma.02G025200, Glyma.02G031600, Glyma.02G033000, Glyma.02G038100, Glyma.02G041200, Glyma.02G041400, Glyma.02G046400, Glyma.02G052400, Glyma.02G055300, Glyma.02G056300, Glyma.02G066400, Glyma.02G072000, Glyma.02G076700, Glyma.02G080800, Glyma.02G088900,
Glyma.02G089000, Glyma.02G093500, Glyma.02G095400, Glyma.02G098300, Glyma.02G099200, Glyma.02G105000, Glyma.02G105500, Glyma.02G110900, Glyma.02G111200, Glyma.02G125700, Glyma.02G130300, Glyma.02G132500, Glyma.02G134300, Glyma.02G146000, Glyma.02G152800, Glyma.02G154400, Glyma.02G155500, Glyma.02G156800, Glyma.02G159800, Glyma.02G160400, Glyma.02G160900, Glyma.02G161500, Glyma.02G164700, Glyma.02G165800, Glyma.02G168200,
Glyma.02G180400, Glyma.02G180500, Glyma.02G183000, Glyma.02G186300, Glyma.02G187800, Glyma.02G192700, Glyma.02G199400, Glyma.02G200300, Glyma.02G203200, Glyma.02G212900, Glyma.02G219100, Glyma.02G221200, Glyma.02G227900, Glyma.02G233600, Glyma.02G233700, Glyma.02G234800, Glyma.02G240000, Glyma.02G248700, Glyma.02G256900, Glyma.02G260300, Glyma.02G262200, Glyma.02G267300, Glyma.02G280000, Glyma.02G281000, Glyma.02G282100,
Glyma.02G287900, Glyma.02G289500, Glyma.02G296000, Glyma.02G299000, Glyma.02G309400, Glyma.02G311000, Glyma.03G004600, Glyma.03G005200, Glyma.03G006600, Glyma.03G030200, Glyma.03G034100, Glyma.03G034900, Glyma.03G036000, Glyma.03G038300, Glyma.03G042500, Glyma.03G044600, Glyma.03G048300, Glyma.03G049900, Glyma.03G053700, Glyma.03G055600, Glyma.03G062300, Glyma.03G062800, Glyma.03G063000, Glyma.03G066600, Glyma.03G066700,
Glyma.03G075000, Glyma.03G076500, Glyma.03G080900, Glyma.03G081600, Glyma.03G082100, Glyma.03G082500, Glyma.03G090300, Glyma.03G090600, Glyma.03G093200, Glyma.03G103800, Glyma.03G104700, Glyma.03G110900, Glyma.03G114200, Glyma.03G115400, Glyma.03G122400, Glyma.03G122700, Glyma.03G124900, Glyma.03G126600, Glyma.03G128100, Glyma.03G132600, Glyma.03G133400, Glyma.03G133800, Glyma.03G138600, Glyma.03G140800, Glyma.03G144400,
Glyma.03G145400, Glyma.03G147300, Glyma.03G148600, Glyma.03G166200, Glyma.03G166300, Glyma.03G167200, Glyma.03G167700, Glyma.03G172000, Glyma.03G172300, Glyma.03G173300, Glyma.03G175800, Glyma.03G181700, Glyma.03G196900, Glyma.03G200600, Glyma.03G204100, Glyma.03G204800, Glyma.03G215200, Glyma.03G215400, Glyma.03G231300, Glyma.03G236400, Glyma.03G248100, Glyma.03G255700, Glyma.03G256200, Glyma.03G264200, Glyma.04G005400,
Glyma.04G011900, Glyma.04G012000, Glyma.04G019500, Glyma.04G022200, Glyma.04G026200, Glyma.04G026800, Glyma.04G028200, Glyma.04G041300, Glyma.04G046700, Glyma.04G051500, Glyma.04G052300, Glyma.04G055100, Glyma.04G056600, Glyma.04G068600, Glyma.04G068700, Glyma.04G075800, Glyma.04G076800, Glyma.04G081000, Glyma.04G081100, Glyma.04G082400, Glyma.04G100100, Glyma.04G101500, Glyma.04G103900, Glyma.04G109200, Glyma.04G110800,
Glyma.04G114400, Glyma.04G115000, Glyma.04G118800, Glyma.04G119300, Glyma.04G119700, Glyma.04G120100, Glyma.04G132200, Glyma.04G138100, Glyma.04G147700, Glyma.04G152200, Glyma.04G156300, Glyma.04G158200, Glyma.04G163600, Glyma.04G167800, Glyma.04G168300, Glyma.04G171400, Glyma.04G185400, Glyma.04G188500, Glyma.04G191500, Glyma.04G193600, Glyma.04G200400, Glyma.04G201100, Glyma.04G203400, Glyma.04G210700, Glyma.04G211900,
Glyma.04G212800, Glyma.04G213100, Glyma.04G217800, Glyma.04G221600, Glyma.04G221700, Glyma.04G225400, Glyma.04G226100, Glyma.04G230200, Glyma.04G230700, Glyma.04G233900, Glyma.04G238900, Glyma.04G243000, Glyma.04G247600, Glyma.04G249600, Glyma.04G253300, Glyma.05G001700, Glyma.05G004500, Glyma.05G005600, Glyma.05G008900, Glyma.05G012100, Glyma.05G023700, Glyma.05G026200, Glyma.05G029200, Glyma.05G030900, Glyma.05G032300,
Glyma.05G035400, Glyma.05G037300, Glyma.05G042700, Glyma.05G043500, Glyma.05G043600, Glyma.05G045700, Glyma.05G049800, Glyma.05G050300, Glyma.05G050700, Glyma.05G054400, Glyma.05G058600, Glyma.05G062700, Glyma.05G064500, Glyma.05G066300, Glyma.05G068400, Glyma.05G073700, Glyma.05G075600, Glyma.05G075900, Glyma.05G080300, Glyma.05G091600, Glyma.05G091700, Glyma.05G092700, Glyma.05G102400, Glyma.05G103100, Glyma.05G107600,
Glyma.05G110100, Glyma.05G117100, Glyma.05G117200, Glyma.05G121000, Glyma.05G127100, Glyma.05G133400, Glyma.05G136300, Glyma.05G139300, Glyma.05G139800, Glyma.05G140600, Glyma.05G142800, Glyma.05G147500, Glyma.05G150200, Glyma.05G150400, Glyma.05G151100, Glyma.05G151200, Glyma.05G152600, Glyma.05G153000, Glyma.05G154100, Glyma.05G156300, Glyma.05G156400, Glyma.05G159700, Glyma.05G177600, Glyma.05G179500, Glyma.05G184800,
Glyma.05G191500, Glyma.05G191700, Glyma.05G194800, Glyma.05G195000, Glyma.05G196200, Glyma.05G198600, Glyma.05G199400, Glyma.05G201900, Glyma.05G206800, Glyma.05G210500, Glyma.05G214400, Glyma.05G224000, Glyma.05G224200, Glyma.05G229500, Glyma.05G231500, Glyma.05G235300, Glyma.05G236300, Glyma.05G238300, Glyma.05G240000, Glyma.05G245400, Glyma.05G246200, Glyma.05G246500, Glyma.05G248100, Glyma.05G249000, Glyma.06G008100,
Glyma.06G009400, Glyma.06G010400, Glyma.06G011800, Glyma.06G014100, Glyma.06G017600, Glyma.06G017800, Glyma.06G022200, Glyma.06G023800, Glyma.06G026000, Glyma.06G026400, Glyma.06G026700, Glyma.06G028400, Glyma.06G030500, Glyma.06G031300, Glyma.06G031700, Glyma.06G036400, Glyma.06G037000, Glyma.06G037300, Glyma.06G042100, Glyma.06G042200, Glyma.06G043600, Glyma.06G052300, Glyma.06G052900, Glyma.06G054000, Glyma.06G055200,
Glyma.06G060700, Glyma.06G080500, Glyma.06G082700, Glyma.06G083500, Glyma.06G086500, Glyma.06G087100, Glyma.06G089100, Glyma.06G095800, Glyma.06G099600, Glyma.06G103900, Glyma.06G105000, Glyma.06G106800, Glyma.06G111400, Glyma.06G118600, Glyma.06G119100, Glyma.06G119600, Glyma.06G130900, Glyma.06G134800, Glyma.06G136900, Glyma.06G139400, Glyma.06G143800, Glyma.06G145700, Glyma.06G146100, Glyma.06G152800, Glyma.06G155700,
Glyma.06G164000, Glyma.06G164600, Glyma.06G168600, Glyma.06G170300, Glyma.06G172100, Glyma.06G174100, Glyma.06G190200, Glyma.06G192700, Glyma.06G209800, Glyma.06G214700, Glyma.06G219800, Glyma.06G224300, Glyma.06G230100, Glyma.06G245100, Glyma.06G247700, Glyma.06G248900, Glyma.06G249300, Glyma.06G249600, Glyma.06G258800, Glyma.06G260200, Glyma.06G260900, Glyma.06G263000, Glyma.06G270900, Glyma.06G276900, Glyma.06G290800,
Glyma.06G299300, Glyma.06G308100, Glyma.06G308300, Glyma.06G310000, Glyma.07G001200, Glyma.07G001400, Glyma.07G005200, Glyma.07G011200, Glyma.07G014400, Glyma.07G014600, Glyma.07G021500, Glyma.07G024900, Glyma.07G027300, Glyma.07G027400, Glyma.07G029800, Glyma.07G032800, Glyma.07G034600, Glyma.07G034700, Glyma.07G041500, Glyma.07G041600, Glyma.07G042100, Glyma.07G044300, Glyma.07G044900, Glyma.07G054600, Glyma.07G058600,
Glyma.07G058800, Glyma.07G087300, Glyma.07G089900, Glyma.07G091100, Glyma.07G099900, Glyma.07G104400, Glyma.07G113600, Glyma.07G119200, Glyma.07G119400, Glyma.07G120300, Glyma.07G130200, Glyma.07G135600, Glyma.07G139300, Glyma.07G154200, Glyma.07G154400, Glyma.07G166100, Glyma.07G171500, Glyma.07G181600, Glyma.07G182000, Glyma.07G183200, Glyma.07G184800, Glyma.07G187000, Glyma.07G190700, Glyma.07G196100, Glyma.07G205000,
Glyma.07G206800, Glyma.07G207000, Glyma.07G212500, Glyma.07G213800, Glyma.07G215000, Glyma.07G222900, Glyma.07G227900, Glyma.07G237700, Glyma.07G238600, Glyma.07G240900, Glyma.07G241400, Glyma.07G242700, Glyma.07G244800, Glyma.07G247900, Glyma.07G255000, Glyma.07G257700, Glyma.07G260300, Glyma.07G263200, Glyma.07G265000, Glyma.07G268300, Glyma.07G268400, Glyma.07G269200, Glyma.07G269400, Glyma.07G271200, Glyma.07G273000,
Glyma.08G028300, Glyma.08G030200, Glyma.08G031200, Glyma.08G036900, Glyma.08G037300, Glyma.08G039000, Glyma.08G043000, Glyma.08G043100, Glyma.08G048900, Glyma.08G056500, Glyma.08G056600, Glyma.08G058600, Glyma.08G062200, Glyma.08G063400, Glyma.08G067800, Glyma.08G068000, Glyma.08G071300, Glyma.08G075100, Glyma.08G077400, Glyma.08G079600, Glyma.08G088400, Glyma.08G092500, Glyma.08G094600, Glyma.08G095100, Glyma.08G099000,
Glyma.08G101200, Glyma.08G104600, Glyma.08G111200, Glyma.08G114400, Glyma.08G114500, Glyma.08G116900, Glyma.08G119300, Glyma.08G123200, Glyma.08G128700, Glyma.08G131300, Glyma.08G133800, Glyma.08G136000, Glyma.08G142400, Glyma.08G146100, Glyma.08G148200, Glyma.08G154000, Glyma.08G174600, Glyma.08G176900, Glyma.08G179400, Glyma.08G183500, Glyma.08G189600, Glyma.08G194000, Glyma.08G197000, Glyma.08G201300, Glyma.08G207300,
Glyma.08G207400, Glyma.08G209700, Glyma.08G210900, Glyma.08G216800, Glyma.08G220700, Glyma.08G224100, Glyma.08G226500, Glyma.08G235600, Glyma.08G239300, Glyma.08G239400, Glyma.08G242300, Glyma.08G247000, Glyma.08G247800, Glyma.08G253000, Glyma.08G262900, Glyma.08G264000, Glyma.08G266400, Glyma.08G266800, Glyma.08G266900, Glyma.08G270600, Glyma.08G276900, Glyma.08G281300, Glyma.08G288900, Glyma.08G295700, Glyma.08G299100,
Glyma.08G306600, Glyma.08G306900, Glyma.08G308300, Glyma.08G310000, Glyma.08G312800, Glyma.08G313200, Glyma.08G315200, Glyma.08G324700, Glyma.08G324800, Glyma.08G332700, Glyma.08G339700, Glyma.08G351000, Glyma.08G352500, Glyma.08G360600, Glyma.08G364700, Glyma.08G366500, Glyma.09G000500, Glyma.09G004100, Glyma.09G005200, Glyma.09G006100, Glyma.09G010200, Glyma.09G012600, Glyma.09G012900, Glyma.09G015800, Glyma.09G021200,
Glyma.09G032900, Glyma.09G044900, Glyma.09G048700, Glyma.09G056200, Glyma.09G060800, Glyma.09G061700, Glyma.09G063200, Glyma.09G072500, Glyma.09G072600, Glyma.09G077500, Glyma.09G079000, Glyma.09G085200, Glyma.09G089200, Glyma.09G099500, Glyma.09G099900, Glyma.09G104900, Glyma.09G110400, Glyma.09G112100, Glyma.09G115400, Glyma.09G124000, Glyma.09G124900, Glyma.09G130400, Glyma.09G132700, Glyma.09G136200, Glyma.09G138400,
Glyma.09G139100, Glyma.09G142100, Glyma.09G155300, Glyma.09G168000, Glyma.09G175900, Glyma.09G189200, Glyma.09G189600, Glyma.09G197300, Glyma.09G198300, Glyma.09G199400, Glyma.09G201300, Glyma.09G207900, Glyma.09G209700, Glyma.09G210200, Glyma.09G211200, Glyma.09G217800, Glyma.09G218900, Glyma.09G219900, Glyma.09G220000, Glyma.09G220200, Glyma.09G220400, Glyma.09G221000, Glyma.09G226000, Glyma.09G229900, Glyma.09G231200,
Glyma.09G234200, Glyma.09G236900, Glyma.09G244600, Glyma.09G247200, Glyma.09G247500, Glyma.09G248900, Glyma.09G249100, Glyma.09G262900, Glyma.09G268100, Glyma.09G269300, Glyma.09G270500, Glyma.09G271600, Glyma.09G273600, Glyma.09G274000, Glyma.09G281400, Glyma.09G282200, Glyma.09G283200, Glyma.10G002100, Glyma.10G008100, Glyma.10G010800, Glyma.10G015800, Glyma.10G018000, Glyma.10G024200, Glyma.10G024500, Glyma.10G024800,
Glyma.10G030700, Glyma.10G031800, Glyma.10G035700, Glyma.10G039200, Glyma.10G045300, Glyma.10G047800, Glyma.10G048200, Glyma.10G049800, Glyma.10G064500, Glyma.10G065000, Glyma.10G067000, Glyma.10G072600, Glyma.10G075100, Glyma.10G084000, Glyma.10G090000, Glyma.10G090100, Glyma.10G092100, Glyma.10G094800, Glyma.10G096500, Glyma.10G107000, Glyma.10G109500, Glyma.10G110000, Glyma.10G112700, Glyma.10G121100, Glyma.10G122600,
Glyma.10G124300, Glyma.10G124800, Glyma.10G130000, Glyma.10G133500, Glyma.10G147700, Glyma.10G151000, Glyma.10G152200, Glyma.10G162400, Glyma.10G163200, Glyma.10G171300, Glyma.10G172200, Glyma.10G172700, Glyma.10G174400, Glyma.10G178900, Glyma.10G180300, Glyma.10G184300, Glyma.10G186000, Glyma.10G188500, Glyma.10G195200, Glyma.10G196700, Glyma.10G199800, Glyma.10G200100, Glyma.10G201100, Glyma.10G214900, Glyma.10G216900,
Glyma.10G219400, Glyma.10G226400, Glyma.10G227100, Glyma.10G228500, Glyma.10G241800, Glyma.10G244900, Glyma.10G256800, Glyma.10G258000, Glyma.10G260400, Glyma.10G263000, Glyma.10G266300, Glyma.10G275100, Glyma.10G275500, Glyma.10G282700, Glyma.10G283500, Glyma.10G283700, Glyma.10G286500, Glyma.10G292400, Glyma.10G292500, Glyma.10G297500, Glyma.10G298000, Glyma.11G004800, Glyma.11G006100, Glyma.11G015800, Glyma.11G016500,
Glyma.11G016600, Glyma.11G017900, Glyma.11G019800, Glyma.11G021700, Glyma.11G022800, Glyma.11G027000, Glyma.11G027700, Glyma.11G032300, Glyma.11G033700, Glyma.11G035200, Glyma.11G035500, Glyma.11G035600, Glyma.11G043500, Glyma.11G044300, Glyma.11G045600, Glyma.11G045900, Glyma.11G047300, Glyma.11G052300, Glyma.11G053100, Glyma.11G054700, Glyma.11G059500, Glyma.11G063600, Glyma.11G064600, Glyma.11G066000, Glyma.11G067800,
Glyma.11G077500, Glyma.11G079000, Glyma.11G081000, Glyma.11G081500, Glyma.11G085300, Glyma.11G089600, Glyma.11G091400, Glyma.11G091900, Glyma.11G096800, Glyma.11G099700, Glyma.11G105500, Glyma.11G105900, Glyma.11G121500, Glyma.11G121900, Glyma.11G122700, Glyma.11G124900, Glyma.11G127600, Glyma.11G130400, Glyma.11G133800, Glyma.11G149900, Glyma.11G151500, Glyma.11G155600, Glyma.11G156900, Glyma.11G159000, Glyma.11G161200,
Glyma.11G161800, Glyma.11G179200, Glyma.11G181600, Glyma.11G184900, Glyma.11G185700, Glyma.11G187100, Glyma.11G188200, Glyma.11G189400, Glyma.11G191300, Glyma.11G191500, Glyma.11G191900, Glyma.11G197900, Glyma.11G199100, Glyma.11G201300, Glyma.11G216800, Glyma.11G219500, Glyma.11G219800, Glyma.11G224600, Glyma.11G224800, Glyma.11G228000, Glyma.11G237800, Glyma.11G243000, Glyma.11G246700, Glyma.12G001600, Glyma.12G002500,
Glyma.12G007900, Glyma.12G010600, Glyma.12G011300, Glyma.12G013400, Glyma.12G013900, Glyma.12G025600, Glyma.12G030800, Glyma.12G031700, Glyma.12G033300, Glyma.12G033800, Glyma.12G034300, Glyma.12G036900, Glyma.12G043900, Glyma.12G048900, Glyma.12G049500, Glyma.12G058000, Glyma.12G066300, Glyma.12G067300, Glyma.12G072000, Glyma.12G073200, Glyma.12G082000, Glyma.12G084000, Glyma.12G084900, Glyma.12G086200, Glyma.12G096700,
Glyma.12G101300, Glyma.12G101500, Glyma.12G106400, Glyma.12G116900, Glyma.12G119400, Glyma.12G125400, Glyma.12G125500, Glyma.12G128700, Glyma.12G135100, Glyma.12G138100, Glyma.12G139700, Glyma.12G150500, Glyma.12G154900, Glyma.12G155000, Glyma.12G157200, Glyma.12G164800, Glyma.12G165700, Glyma.12G171900, Glyma.12G174700, Glyma.12G177600, Glyma.12G193800, Glyma.12G197400, Glyma.12G200700, Glyma.12G203200, Glyma.12G204000,
Glyma.12G206200, Glyma.12G207700, Glyma.12G209100, Glyma.12G213400, Glyma.12G216200, Glyma.12G216300, Glyma.12G220500, Glyma.12G220700, Glyma.12G225200, Glyma.12G226100, Glyma.12G234200, Glyma.12G237200, Glyma.12G238200, Glyma.13G002200, Glyma.13G004300, Glyma.13G005100, Glyma.13G005400, Glyma.13G007500, Glyma.13G008700, Glyma.13G008800, Glyma.13G008900, Glyma.13G010600, Glyma.13G011300, Glyma.13G016100, Glyma.13G016300,
Glyma.13G017300, Glyma.13G021900, Glyma.13G022100, Glyma.13G024300, Glyma.13G030300, Glyma.13G032200, Glyma.13G043100, Glyma.13G043900, Glyma.13G048400, Glyma.13G049500, Glyma.13G050100, Glyma.13G058200, Glyma.13G064300, Glyma.13G066100, Glyma.13G067200, Glyma.13G077100, Glyma.13G078500, Glyma.13G088100, Glyma.13G089300, Glyma.13G094600, Glyma.13G112800, Glyma.13G120600, Glyma.13G125600, Glyma.13G132200, Glyma.13G133000,
Glyma.13G135900, Glyma.13G136000, Glyma.13G137800, Glyma.13G137900, Glyma.13G141100, Glyma.13G145000, Glyma.13G148600, Glyma.13G149800, Glyma.13G150800, Glyma.13G151500, Glyma.13G159300, Glyma.13G161900, Glyma.13G171900, Glyma.13G174100, Glyma.13G176400, Glyma.13G177900, Glyma.13G180200, Glyma.13G190900, Glyma.13G201000, Glyma.13G209700, Glyma.13G212000, Glyma.13G220600, Glyma.13G224600, Glyma.13G233200, Glyma.13G237500,
Glyma.13G244200, Glyma.13G245000, Glyma.13G245500, Glyma.13G249100, Glyma.13G253900, Glyma.13G254400, Glyma.13G254500, Glyma.13G266000, Glyma.13G267500, Glyma.13G272000, Glyma.13G274800, Glyma.13G281000, Glyma.13G284900, Glyma.13G289100, Glyma.13G290900, Glyma.13G300700, Glyma.13G302700, Glyma.13G308700, Glyma.13G329200, Glyma.13G334500, Glyma.13G337900, Glyma.13G339800, Glyma.13G344600, Glyma.13G345400, Glyma.13G346500,
Glyma.13G348200, Glyma.13G352200, Glyma.13G355200, Glyma.13G355400, Glyma.13G358200, Glyma.13G360200, Glyma.13G360300, Glyma.13G360500, Glyma.13G365500, Glyma.13G367200, Glyma.13G369300, Glyma.13G372800, Glyma.14G003400, Glyma.14G008500, Glyma.14G009800, Glyma.14G013400, Glyma.14G016500, Glyma.14G022700, Glyma.14G027000, Glyma.14G032200, Glyma.14G032300, Glyma.14G033600, Glyma.14G041800, Glyma.14G055900, Glyma.14G071300,
Glyma.14G072800, Glyma.14G074600, Glyma.14G076400, Glyma.14G080900, Glyma.14G084500, Glyma.14G086000, Glyma.14G093100, Glyma.14G113400, Glyma.14G116400, Glyma.14G126700, Glyma.14G127100, Glyma.14G129400, Glyma.14G131300, Glyma.14G154400, Glyma.14G157800, Glyma.14G159100, Glyma.14G167600, Glyma.14G170800, Glyma.14G171500, Glyma.14G173200, Glyma.14G173600, Glyma.14G181900, Glyma.14G183000, Glyma.14G186400, Glyma.14G186500,
Glyma.14G192100, Glyma.14G200400, Glyma.14G201500, Glyma.14G206300, Glyma.14G215700, Glyma.14G215900, Glyma.14G219700, Glyma.15G001000, Glyma.15G007200, Glyma.15G007700, Glyma.15G010900, Glyma.15G013400, Glyma.15G013600, Glyma.15G018000, Glyma.15G018800, Glyma.15G019000, Glyma.15G023500, Glyma.15G027700, Glyma.15G028900, Glyma.15G037700, Glyma.15G037900, Glyma.15G039400, Glyma.15G044300, Glyma.15G051400, Glyma.15G053000,
Glyma.15G054400, Glyma.15G056000, Glyma.15G057800, Glyma.15G059600, Glyma.15G061000, Glyma.15G065000, Glyma.15G066600, Glyma.15G068200, Glyma.15G068700, Glyma.15G069200, Glyma.15G071000, Glyma.15G076000, Glyma.15G080700, Glyma.15G088900, Glyma.15G100100, Glyma.15G100700, Glyma.15G102900, Glyma.15G105100, Glyma.15G109400, Glyma.15G109800, Glyma.15G114000, Glyma.15G131600, Glyma.15G133700, Glyma.15G136600, Glyma.15G137900,
Glyma.15G138100, Glyma.15G139400, Glyma.15G159100, Glyma.15G165300, Glyma.15G171100, Glyma.15G178900, Glyma.15G184700, Glyma.15G184900, Glyma.15G185600, Glyma.15G188500, Glyma.15G194400, Glyma.15G201000, Glyma.15G202000, Glyma.15G203700, Glyma.15G209300, Glyma.15G215900, Glyma.15G219900, Glyma.15G222700, Glyma.15G226600, Glyma.15G233700, Glyma.15G240300, Glyma.15G241300, Glyma.15G243500, Glyma.15G249700, Glyma.15G254600,
Glyma.15G256000, Glyma.15G261200, Glyma.15G269400, Glyma.15G269800, Glyma.15G269900, Glyma.15G271700, Glyma.15G273700, Glyma.15G273900, Glyma.15G276000, Glyma.15G276100, Glyma.16G007800, Glyma.16G012600, Glyma.16G019200, Glyma.16G021700, Glyma.16G025700, Glyma.16G026800, Glyma.16G027500, Glyma.16G034400, Glyma.16G038900, Glyma.16G042700, Glyma.16G046700, Glyma.16G048000, Glyma.16G051600, Glyma.16G054300, Glyma.16G055500,
Glyma.16G056300, Glyma.16G057600, Glyma.16G058700, Glyma.16G074700, Glyma.16G080700, Glyma.16G081200, Glyma.16G089500, Glyma.16G091200, Glyma.16G092400, Glyma.16G093400, Glyma.16G095700, Glyma.16G096100, Glyma.16G097500, Glyma.16G100400, Glyma.16G102700, Glyma.16G103100, Glyma.16G103500, Glyma.16G103600, Glyma.16G104500, Glyma.16G107900, Glyma.16G111100, Glyma.16G116300, Glyma.16G120100, Glyma.16G120700, Glyma.16G135400,
Glyma.16G138900, Glyma.16G140000, Glyma.16G146300, Glyma.16G147600, Glyma.16G149100, Glyma.16G151800, Glyma.16G155100, Glyma.16G156400, Glyma.16G164500, Glyma.16G180800, Glyma.16G183900, Glyma.16G195000, Glyma.16G196500, Glyma.16G202400, Glyma.16G204400, Glyma.16G211700, Glyma.16G214700, Glyma.16G217800, Glyma.16G218000, Glyma.17G006800, Glyma.17G010600, Glyma.17G016300, Glyma.17G023100, Glyma.17G029000, Glyma.17G029100,
Glyma.17G031500, Glyma.17G034400, Glyma.17G037100, Glyma.17G042400, Glyma.17G047100, Glyma.17G047300, Glyma.17G048300, Glyma.17G052000, Glyma.17G057500, Glyma.17G059500, Glyma.17G064300, Glyma.17G069900, Glyma.17G074500, Glyma.17G075800, Glyma.17G077100, Glyma.17G080100, Glyma.17G085500, Glyma.17G089300, Glyma.17G089400, Glyma.17G090100, Glyma.17G091900, Glyma.17G095300, Glyma.17G097700, Glyma.17G097800, Glyma.17G101400,
Glyma.17G104300, Glyma.17G104900, Glyma.17G107300, Glyma.17G109400, Glyma.17G117100, Glyma.17G126400, Glyma.17G129800, Glyma.17G132000, Glyma.17G133200, Glyma.17G135300, Glyma.17G136800, Glyma.17G146300, Glyma.17G147000, Glyma.17G148700, Glyma.17G155000, Glyma.17G164600, Glyma.17G173600, Glyma.17G179900, Glyma.17G187200, Glyma.17G191500, Glyma.17G194200, Glyma.17G197000, Glyma.17G202700, Glyma.17G204300, Glyma.17G208500,
Glyma.17G211300, Glyma.17G211500, Glyma.17G213700, Glyma.17G215400, Glyma.17G218700, Glyma.17G219700, Glyma.17G222400, Glyma.17G230500, Glyma.17G233200, Glyma.17G234900, Glyma.17G250600, Glyma.17G250700, Glyma.17G258700, Glyma.17G258800, Glyma.17G261300, Glyma.17G261500, Glyma.18G004300, Glyma.18G004600, Glyma.18G004900, Glyma.18G010500, Glyma.18G015200, Glyma.18G015900, Glyma.18G019700, Glyma.18G027600, Glyma.18G035000,
Glyma.18G039800, Glyma.18G042200, Glyma.18G044000, Glyma.18G046000, Glyma.18G050700, Glyma.18G053700, Glyma.18G061700, Glyma.18G065700, Glyma.18G074000, Glyma.18G074300, Glyma.18G076900, Glyma.18G078700, Glyma.18G079000, Glyma.18G079700, Glyma.18G085200, Glyma.18G085400, Glyma.18G092700, Glyma.18G093000, Glyma.18G093300, Glyma.18G095900, Glyma.18G100500, Glyma.18G103500, Glyma.18G108700, Glyma.18G119100, Glyma.18G124600,
Glyma.18G132000, Glyma.18G137200, Glyma.18G137600, Glyma.18G138400, Glyma.18G140000, Glyma.18G148100, Glyma.18G171500, Glyma.18G176400, Glyma.18G176500, Glyma.18G177100, Glyma.18G179600, Glyma.18G189900, Glyma.18G199300, Glyma.18G201100, Glyma.18G206000, Glyma.18G213200, Glyma.18G214600, Glyma.18G219600, Glyma.18G219700, Glyma.18G220700, Glyma.18G223000, Glyma.18G223800, Glyma.18G225300, Glyma.18G240600, Glyma.18G243500,
Glyma.18G247700, Glyma.18G252400, Glyma.18G263600, Glyma.18G264600, Glyma.18G265900, Glyma.18G266500, Glyma.18G268100, Glyma.18G272000, Glyma.18G274900, Glyma.18G278600, Glyma.18G287300, Glyma.18G293300, Glyma.18G297500, Glyma.18G299900, Glyma.19G001500, Glyma.19G001800, Glyma.19G002200, Glyma.19G004300, Glyma.19G005000, Glyma.19G008300, Glyma.19G011400, Glyma.19G015300, Glyma.19G015800, Glyma.19G026600, Glyma.19G039000,
Glyma.19G051400, Glyma.19G054100, Glyma.19G054700, Glyma.19G062000, Glyma.19G068800, Glyma.19G069700, Glyma.19G074700, Glyma.19G075800, Glyma.19G078100, Glyma.19G081600, Glyma.19G084600, Glyma.19G085400, Glyma.19G085500, Glyma.19G091400, Glyma.19G110900, Glyma.19G113700, Glyma.19G115100, Glyma.19G119800, Glyma.19G129600, Glyma.19G130000, Glyma.19G130300, Glyma.19G131200, Glyma.19G134100, Glyma.19G134200, Glyma.19G134700,
Glyma.19G135200, Glyma.19G135600, Glyma.19G135800, Glyma.19G136100, Glyma.19G136900, Glyma.19G137200, Glyma.19G138400, Glyma.19G138600, Glyma.19G139700, Glyma.19G145200, Glyma.19G147200, Glyma.19G148600, Glyma.19G148700, Glyma.19G153900, Glyma.19G157400, Glyma.19G162000, Glyma.19G163200, Glyma.19G163700, Glyma.19G165700, Glyma.19G166600, Glyma.19G168900, Glyma.19G170400, Glyma.19G174200, Glyma.19G176100, Glyma.19G176500,
Glyma.19G177200, Glyma.19G178700, Glyma.19G179200, Glyma.19G182200, Glyma.19G182300, Glyma.19G185200, Glyma.19G186500, Glyma.19G190400, Glyma.19G193400, Glyma.19G193700, Glyma.19G195000, Glyma.19G201400, Glyma.19G202200, Glyma.19G203300, Glyma.19G203500, Glyma.19G204700, Glyma.19G210200, Glyma.19G210300, Glyma.19G212000, Glyma.19G214000, Glyma.19G214500, Glyma.19G214900, Glyma.19G215300, Glyma.19G217000, Glyma.19G219100,
Glyma.19G221300, Glyma.19G223700, Glyma.19G229900, Glyma.19G234000, Glyma.19G234200, Glyma.19G236100, Glyma.19G237000, Glyma.19G238200, Glyma.19G242800, Glyma.19G245600, Glyma.19G246100, Glyma.19G258200, Glyma.19G259300, Glyma.20G004400, Glyma.20G007300, Glyma.20G012200, Glyma.20G018900, Glyma.20G021900, Glyma.20G022100, Glyma.20G022700, Glyma.20G031900, Glyma.20G037000, Glyma.20G038600, Glyma.20G039600, Glyma.20G045500,
Glyma.20G046700, Glyma.20G048400, Glyma.20G050800, Glyma.20G051600, Glyma.20G052900, Glyma.20G058100, Glyma.20G061800, Glyma.20G065700, Glyma.20G066800, Glyma.20G067800, Glyma.20G072600, Glyma.20G080600, Glyma.20G102600, Glyma.20G104400, Glyma.20G105600, Glyma.20G109100, Glyma.20G114700, Glyma.20G116000, Glyma.20G128100, Glyma.20G131200, Glyma.20G148800, Glyma.20G152700, Glyma.20G158300, Glyma.20G160800, Glyma.20G162200,
Glyma.20G165200, Glyma.20G170500, Glyma.20G171500, Glyma.20G172300, Glyma.20G189400, Glyma.20G194900, Glyma.20G203200, Glyma.20G234500, Glyma.20G237200, Glyma.20G240900, Glyma.20G248100, Glyma.U009600, Glyma.U018200, Glyma.U018300, Glyma.U022000, Glyma.U023000, Glyma.U025900, Glyma.U026100, Glyma.U026200, Glyma.U029300, Glyma.U029400, Glyma.U031100, Glyma.U038100, Glyma.U041100
